Pathway: Steroid degradation - Billgrantia antri
KEGG pathway hsv00984
Organism: Billgrantia antri (Prokaryotes > Bacteria > other Gammaproteobacteria > Billgrantia)
Projected from a reference pathway through KEGG orthologs, so not all of it need apply to this organism.
Class: Metabolism > Xenobiotics biodegradation and metabolism

Reactions:
3-[(3aS,4S,5R,7aS)-5-Hydroxy-7a-methyl-1-oxooctahydro-1H-inden-4-yl]-3-oxopropanoyl-CoA => Acetyl-CoA + (3aS,4S,5R,7aS)-5-Hydroxy-7a-methyl-1-oxooctahydro-1H-indene-4-carboxyl-CoA. 3-[(3aS,4S,5R,7aS)-5-Hydroxy-7a-methyl-1-oxooctahydro-1H-inden-4-yl]-3-oxopropanoyl-CoA + CoA <=> (3aS,4S,5R,7aS)-5-Hydroxy-7a-methyl-1-oxooctahydro-1H-indene-4-carboxyl-CoA + Acetyl-CoA (R13479, EC 2.3.1.16). Catalysed by acetyl-CoA acyltransferase: HNO53_07915, fadA (HNO53_14690).
9-Carboxy-6-methyl-3,7-dioxononanoyl-CoA => Acetyl-CoA + 7-Carboxy-4-methyl-5-oxoheptanoyl-CoA. 9-Carboxy-6-methyl-3,7-dioxononanoyl-CoA + CoA <=> 7-Carboxy-4-methyl-5-oxoheptanoyl-CoA + Acetyl-CoA (R13483, EC 2.3.1.16). Catalysed by acetyl-CoA acyltransferase: HNO53_07915, fadA.
3,24-Dioxocholest-4-en-26-oyl-CoA => Propanoyl-CoA + 3-Oxochol-4-en-24-oyl-CoA. 3,24-Dioxocholest-4-en-26-oyl-CoA + CoA <=> 3-Oxochol-4-en-24-oyl-CoA + Propanoyl-CoA (R13467, EC 2.3.1.16). Catalysed by acetyl-CoA acyltransferase: HNO53_07915, fadA.
3,22-Dioxochol-4-en-24-oyl-CoA => Acetyl-CoA + 3-Oxopregnene-20-carboxyl-CoA. 3,22-Dioxochol-4-en-24-oyl-CoA + CoA <=> 3-Oxopregnene-20-carboxyl-CoA + Acetyl-CoA (R13471, EC 2.3.1.16). Catalysed by acetyl-CoA acyltransferase: HNO53_07915, fadA.
